DTDP-L-rhamnose biosynthesis in Candidatus Kinetoplastidibacterium desouzai TCC079E

Class: Carbohydrate biosynthesis. Proteins placed by automatic annotation (unreviewed entries).

Member: dTDP-4-dehydrorhamnose 3,5-epimerase (EC 5.1.3.13). Genes: CDSE_0376 (M1LRC3)
  dTDP-4-dehydro-6-deoxy-alpha-D-glucose = dTDP-4-dehydro-beta-L-rhamnose [RHEA:16969]
Member: dTDP-4-dehydrorhamnose reductase (EC 1.1.1.133). Genes: CDSE_0377 (M1LLT8)
  dTDP-beta-L-rhamnose + NADP(+) = dTDP-4-dehydro-beta-L-rhamnose + NADPH + H(+) [RHEA:21796]
